L-arginine biosynthesis in Solibaculum mannosilyticum

Class: Amino-acid biosynthesis. Proteins placed by automatic annotation (unreviewed entries).

Sub-pathway: N(2)-acetyl-L-ornithine from L-glutamate
Step 1 of 4: amino-acid N-acetyltransferase (EC 2.3.1.1); glutamate N-acetyltransferase (EC 2.3.1.35). Genes: argJ_1 (C12CBH8_04880, A0A7I8D2Z9), argJ_2 (C12CBH8_18230, A0A7I8D983)
  L-glutamate + acetyl-CoA = N-acetyl-L-glutamate + CoA + H(+) [RHEA:24292]
  N(2)-acetyl-L-ornithine + L-glutamate = N-acetyl-L-glutamate + L-ornithine [RHEA:15349]
Step 2 of 4: acetylglutamate kinase (EC 2.7.2.8). Genes: argB (C12CBH8_18240, A0A7I8D578)
  N-acetyl-L-glutamate + ATP = N-acetyl-L-glutamyl 5-phosphate + ADP [RHEA:14629]
Step 3 of 4: N-acetyl-gamma-glutamyl-phosphate reductase (EC 1.2.1.38). Genes: argC (C12CBH8_18220, A0A7I8D7I5)
  N-acetyl-L-glutamate 5-semialdehyde + phosphate + NADP(+) = N-acetyl-L-glutamyl 5-phosphate + NADPH + H(+) [RHEA:21588]
Step 4 of 4: acetylornithine transaminase (EC 2.6.1.11). Genes: argD (C12CBH8_18250, A0A7I8D2Z5)
  N(2)-acetyl-L-ornithine + 2-oxoglutarate = N-acetyl-L-glutamate 5-semialdehyde + L-glutamate [RHEA:18049]

Sub-pathway: carbamoyl phosphate from bicarbonate
Step 1 of 1: carbamoyl-phosphate synthase (glutamine-hydrolyzing) (EC 6.3.5.5). Genes: carA (C12CBH8_20280, A0A7I8D7C4)
  hydrogencarbonate + L-glutamine + 2 ATP + H2O = carbamoyl phosphate + L-glutamate + 2 ADP + phosphate + 2 H(+) [RHEA:18633]
  L-glutamine + H2O = L-glutamate + NH4(+) [RHEA:15889]
Step 1 of 1: carbamoyl-phosphate synthase (glutamine-hydrolyzing) (EC 6.3.5.5); carbamoyl-phosphate synthase (ammonia) (EC 6.3.4.16). Genes: carB (C12CBH8_20290, A0A7I8D3P5)
  hydrogencarbonate + L-glutamine + 2 ATP + H2O = carbamoyl phosphate + L-glutamate + 2 ADP + phosphate + 2 H(+) [RHEA:18633]
  hydrogencarbonate + NH4(+) + 2 ATP = carbamoyl phosphate + 2 ADP + phosphate + 2 H(+) [RHEA:18029]

Sub-pathway: L-arginine from L-ornithine and carbamoyl phosphate
Step 2 of 3: argininosuccinate synthase (EC 6.3.4.5). Genes: argG (C12CBH8_18200, A0A7I8D2X1)
  L-citrulline + L-aspartate + ATP = 2-(N(omega)-L-arginino)succinate + AMP + diphosphate + H(+) [RHEA:10932]
Step 3 of 3: argininosuccinate lyase (EC 4.3.2.1). Genes: argH (C12CBH8_18210, A0A7I8D620)
  2-(N(omega)-L-arginino)succinate = fumarate + L-arginine [RHEA:24020]

Not placed at a step:
Other members. Genes: argR (C12CBH8_11370, A0A7I8D130)
